One subsystem of 225915.5 (emmamglass/ProbioticsAndWomensHealth), a genome-scale metabolic model of Paenibacillus timonensis: 20 reactions and 41 genes.
The model file names no subsystems; reactions are grouped by the subsystem or pathway that their identifiers have in BiGG, VMH, KEGG or MetaCyc, so a group may be only a fragment of its pathway.
The model names genes by KEGG entries, such as plut:EI981_22335. These are probably homologs, not this organism's own genes.

1. 4-epimerase, EC 5.1.3.2
   UDP-glucose <=> UDP-galactose  (cytosol)
   Genes: plut:EI981_22335 or baco:OXB_0094 or plut:EI981_02665 or bsol:FSW04_00880 or def:CNY67_01060 or rbh:B4966_12930 or pste:PSTEL_24945 or rle:pRL120105 or cei:CEPID_11295

2. UDPglucose:alpha-D-galactose-1-phosphate uridylyltransferase, EC 2.7.7.12
   D-Galactose 1-phosphate + UDP-glucose <=> UDP-galactose + Glucose-1-phosphate  (cytosol)
   Genes: plut:EI981_22330

3. Lactose galactohydrolase, EC 3.2.1.108
   beta-Lactose + H2O <=> beta D-Galactose + ALPHA-D-GLUCOSE  (cytosol)
   Genes: kpnk:BN49_2708 or pms:KNP414_06207 or pbj:VN24_18175 or paeh:H70357_09290 or tth:TT_P0220 or tsc:TSC_c19250 or taj:C1A40_05145 or fls:GLV81_10835

4. Melibiose Galactohydrolase, EC 3.2.1.22
   Melibiose + H2O <=> alpha-D-Galactose + ALPHA-D-GLUCOSE  (cytosol)
   Genes: pri:PRIO_1726 or coh:EAV92_00055 or pjd:Pjdr2_3202 or pyg:AWM70_06840 or cohn:KCTCHS21_20820 or paej:H70737_08170 or pvo:PVOR_24029 or pri:PRIO_2291 or plen:EIM92_18270 or pyg:AWM70_06920 or hvo:HVO_B0343 or pod:PODO_16050 or coh:EAV92_00050

5. R06070, EC 3.2.1.-, 3.2.1.22
   Melitose + H2O <=> Sucrose + alpha-D-Galactose  (cytosol)
   Genes: pri:PRIO_1726 or coh:EAV92_00055 or pjd:Pjdr2_3202 or pyg:AWM70_06840 or cohn:KCTCHS21_20820 or paej:H70737_08170 or pvo:PVOR_24029 or pri:PRIO_2291 or plen:EIM92_18270 or pyg:AWM70_06920 or hvo:HVO_B0343 or pod:PODO_16050 or coh:EAV92_00050

6. Sucrose Alpha-Glucohydrolase, EC 3.2.1.10, 3.2.1.20, 3.2.1.26
   H2O + Sucrose <=> D-Fructose + ALPHA-D-GLUCOSE  (cytosol)
   Genes: kpj:N559_3834 or paeh:H70357_28465 or saca:FFV09_16835 or ppsc:EHS13_34155 or paef:R50345_05355 or laci:CW733_16145 or dco:SAMEA4475696_1400

7. Stachyose Fructohydrolase, EC 3.2.1.26
   H2O + Stachyose <=> D-Fructose + Manninotriose  (cytosol)
   Genes: kpj:N559_3834 or ppsc:EHS13_34155

8. Raffinose Fructohydrolase, EC 3.2.1.26
   H2O + Melitose <=> D-Fructose + Melibiose  (cytosol)
   Genes: kpj:N559_3834 or ppsc:EHS13_34155

9. Manninotriose Galactohydrolase, EC 3.2.1.22
   Manninotriose + H2O <=> Galactose + Melibiose  (cytosol)
   Genes: pri:PRIO_1726 or coh:EAV92_00055 or pjd:Pjdr2_3202 or pyg:AWM70_06840 or cohn:KCTCHS21_20820 or paej:H70737_08170 or pvo:PVOR_24029 or pri:PRIO_2291 or plen:EIM92_18270 or pyg:AWM70_06920 or hvo:HVO_B0343 or pod:PODO_16050 or coh:EAV92_00050

10. Galactosylglycerol Galactohydrolase, EC 3.2.1.22
   Galactosylglycerol + H2O <=> Glycerol + Galactose  (cytosol)
   Genes: pri:PRIO_1726 or coh:EAV92_00055 or pjd:Pjdr2_3202 or pyg:AWM70_06840 or cohn:KCTCHS21_20820 or paej:H70737_08170 or pvo:PVOR_24029 or pri:PRIO_2291 or plen:EIM92_18270 or pyg:AWM70_06920 or hvo:HVO_B0343 or pod:PODO_16050 or coh:EAV92_00050

11. Melibiitol Galactohydrolase, EC 3.2.1.22
   Melibiitol + H2O <=> Sorbitol + Galactose  (cytosol)
   Genes: pri:PRIO_1726 or coh:EAV92_00055 or pjd:Pjdr2_3202 or pyg:AWM70_06840 or cohn:KCTCHS21_20820 or paej:H70737_08170 or pvo:PVOR_24029 or pri:PRIO_2291 or plen:EIM92_18270 or pyg:AWM70_06920 or hvo:HVO_B0343 or pod:PODO_16050 or coh:EAV92_00050

12. Epimelibiose Galactohydrolase, EC 3.2.1.22
   Epimelibiose + H2O <=> D-Mannose + Galactose  (cytosol)
   Genes: pri:PRIO_1726 or coh:EAV92_00055 or pjd:Pjdr2_3202 or pyg:AWM70_06840 or cohn:KCTCHS21_20820 or paej:H70737_08170 or pvo:PVOR_24029 or pri:PRIO_2291 or plen:EIM92_18270 or pyg:AWM70_06920 or hvo:HVO_B0343 or pod:PODO_16050 or coh:EAV92_00050

13. 3-O-Alpha-D-Galactosyl-1D-Myo-Inositol Galactohydrolase, EC 3.2.1.22
   Galactinol + H2O <=> L-Inositol + Galactose  (cytosol)
   Genes: pri:PRIO_1726 or coh:EAV92_00055 or pjd:Pjdr2_3202 or pyg:AWM70_06840 or cohn:KCTCHS21_20820 or paej:H70737_08170 or pvo:PVOR_24029 or pri:PRIO_2291 or plen:EIM92_18270 or pyg:AWM70_06920 or hvo:HVO_B0343 or pod:PODO_16050 or coh:EAV92_00050

14. ATP:D-galactose 1-phosphotransferase, EC 2.7.1.6
   ATP + Galactose <=> ADP + H+ + D-Galactose 1-phosphate  (cytosol)
   Genes: plen:EIM92_10855

15. R03634, EC 3.2.1.22
   Stachyose + H2O <=> Melitose + alpha-D-Galactose  (cytosol)
   Genes: pri:PRIO_1726 or coh:EAV92_00055 or pjd:Pjdr2_3202 or pyg:AWM70_06840 or cohn:KCTCHS21_20820 or paej:H70737_08170 or pvo:PVOR_24029 or pri:PRIO_2291 or plen:EIM92_18270 or pyg:AWM70_06920 or hvo:HVO_B0343 or pod:PODO_16050 or coh:EAV92_00050

16. D-Galactonate hydro-lyase, EC 4.2.1.6
   D-Galactonate => 2-Dehydro-3-deoxy-D-galactonate + H2O  (cytosol)
   Genes: pprt:ET464_05675

17. CTP:D-Tagatose 6-phosphate 1-phosphotransferase, EC 2.7.1.11
   D-Tagatose 6-phosphate + CTP <=> D-Tagatose 1,6-biphosphate + H+ + CDP  (cytosol)
   Genes: plut:EI981_19355

18. ITP:D-Tagatose 6-phosphate 1-phosphotransferase, EC 2.7.1.11
   ITP + D-Tagatose 6-phosphate <=> H+ + IDP + D-Tagatose 1,6-biphosphate  (cytosol)
   Genes: plut:EI981_19355

19. UTP:D-Tagatose 6-phosphate 1-phosphotransferase, EC 2.7.1.11
   UTP + D-Tagatose 6-phosphate <=> UDP + H+ + D-Tagatose 1,6-biphosphate  (cytosol)
   Genes: plut:EI981_19355

20. ATP:D-tagatose-6-phosphate 1-phosphotransferase, EC 2.7.1.11, 2.7.1.144, 2.7.1.56
   ATP + D-Tagatose 6-phosphate <=> ADP + H+ + D-Tagatose 1,6-biphosphate  (cytosol)
   Genes: plut:EI981_19355

Genes: plut:EI981_22335, baco:OXB_0094, plut:EI981_02665, bsol:FSW04_00880, def:CNY67_01060, rbh:B4966_12930, pste:PSTEL_24945, rle:pRL120105, cei:CEPID_11295, kpnk:BN49_2708, pms:KNP414_06207, pbj:VN24_18175, paeh:H70357_09290, tth:TT_P0220, tsc:TSC_c19250, taj:C1A40_05145, fls:GLV81_10835, pri:PRIO_1726, coh:EAV92_00055, pjd:Pjdr2_3202, pyg:AWM70_06840, cohn:KCTCHS21_20820, paej:H70737_08170, pvo:PVOR_24029, pri:PRIO_2291, plen:EIM92_18270, pyg:AWM70_06920, hvo:HVO_B0343, pod:PODO_16050, coh:EAV92_00050, pprt:ET464_05675, kpj:N559_3834, ppsc:EHS13_34155, paeh:H70357_28465, saca:FFV09_16835, paef:R50345_05355, laci:CW733_16145, dco:SAMEA4475696_1400, plut:EI981_22330, plen:EIM92_10855, plut:EI981_19355

Subsystem: Galactose metabolism